Organism: Arthrobacter crystallopoietes BAB-32. Proteins placed by automatic annotation (unreviewed entries).

Sub-pathway: (S)-tetrahydrodipicolinate from L-aspartate
Step 1 of 4: aspartate kinase (EC 2.7.2.4). Genes: D477_002893 (N1V6G7)
  L-aspartate + ATP = 4-phospho-L-aspartate + ADP [RHEA:23776]
Step 2 of 4: aspartate-semialdehyde dehydrogenase (EC 1.2.1.11). Genes: asd (D477_013691, N1V0V6)
  L-aspartate 4-semialdehyde + phosphate + NADP(+) = 4-phospho-L-aspartate + NADPH + H(+) [RHEA:24284]
Step 3 of 4: 4-hydroxy-tetrahydrodipicolinate synthase (EC 4.3.3.7). Genes: dapA (D477_005856, N1V4Z2)
  L-aspartate 4-semialdehyde + pyruvate = (2S,4S)-4-hydroxy-2,3,4,5-tetrahydrodipicolinate + H2O + H(+) [RHEA:34171]
Step 4 of 4: 4-hydroxy-tetrahydrodipicolinate reductase (EC 1.17.1.8). Genes: dapB (D477_005871, N1V1D7)
  (S)-2,3,4,5-tetrahydrodipicolinate + NAD(+) + H2O = (2S,4S)-4-hydroxy-2,3,4,5-tetrahydrodipicolinate + NADH + H(+) [RHEA:35323]
  (S)-2,3,4,5-tetrahydrodipicolinate + NADP(+) + H2O = (2S,4S)-4-hydroxy-2,3,4,5-tetrahydrodipicolinate + NADPH + H(+) [RHEA:35331]

Sub-pathway: DL-2,6-diaminopimelate from (S)-tetrahydrodipicolinate
Step 1 of 1: diaminopimelate dehydrogenase (EC 1.4.1.16). Genes: D477_010037 (N1UZ77)
  meso-2,6-diaminopimelate + NADP(+) + H2O = (S)-2-amino-6-oxoheptanedioate + NH4(+) + NADPH + H(+) [RHEA:13561]

Sub-pathway: LL-2,6-diaminopimelate from (S)-tetrahydrodipicolinate (succinylase route)
Step 1 of 3: 2,3,4,5-tetrahydropyridine-2,6-dicarboxylate N-succinyltransferase (EC 2.3.1.117). Genes: dapD (D477_014717, N1USR9)
  (S)-2,3,4,5-tetrahydrodipicolinate + succinyl-CoA + H2O = (S)-2-succinylamino-6-oxoheptanedioate + CoA [RHEA:17325]

Sub-pathway: DL-2,6-diaminopimelate from LL-2,6-diaminopimelate
Step 1 of 1: diaminopimelate epimerase (EC 5.1.1.7). Genes: dapF (D477_005796, N1V1C3)
  (2S,6S)-2,6-diaminopimelate = meso-2,6-diaminopimelate [RHEA:15393]

Sub-pathway: L-lysine from DL-2,6-diaminopimelate
Step 1 of 1: diaminopimelate decarboxylase (EC 4.1.1.20). Genes: lysA (D477_015721, N1UZR9)
  meso-2,6-diaminopimelate + H(+) = L-lysine + CO2 [RHEA:15101]

Pathway: L-lysine biosynthesis via DAP pathway (amino-acid biosynthesis) in Arthrobacter crystallopoietes BAB-32.
